Pathway: Phosphonate and phosphinate metabolism - Ideonella dechloratans
KEGG pathway idc00440
Organism: Ideonella dechloratans (Prokaryotes > Bacteria > Betaproteobacteria > Ideonella)
Projected from a reference pathway through KEGG orthologs, so not all of it need apply to this organism.
Class: Metabolism > Metabolism of other amino acids

[Reactions]
Phosphonoacetaldehyde => Acetaldehyde. Phosphonoacetaldehyde + H2O <=> Acetaldehyde + Orthophosphate (R00747, EC 3.11.1.1). Catalysed by phosphonoacetaldehyde hydrolase: LRM40_02330.
2-Aminoethylphosphonate => Phosphonoacetaldehyde. 2-Aminoethylphosphonate + Pyruvate <=> Phosphonoacetaldehyde + L-Alanine (R04152, EC 2.6.1.37). Catalysed by 2-aminoethylphosphonate-pyruvate transaminase: LRM40_02320.
